Tetrahydrofolate interconversion in Microbacterium protaetiae

Class: One-carbon metabolism. Proteins placed by automatic annotation (unreviewed entries).

Member: glycine hydroxymethyltransferase (EC 2.1.2.1). Genes: glyA (ET475_02235, A0A4P6E9X2)
  (6R)-5,10-methylene-5,6,7,8-tetrahydrofolate + glycine + H2O = (6S)-5,6,7,8-tetrahydrofolate + L-serine [RHEA:15481]
Member: methylenetetrahydrofolate reductase (NADH) (EC 1.5.1.54); methylenetetrahydrofolate reductase [NAD(P)H] (EC 1.5.1.20). Genes: ET475_13005 (A0A4P6EG22), ET475_04575 (A0A4V0YDS3)
  (6S)-5-methyl-5,6,7,8-tetrahydrofolate + NAD(+) = (6R)-5,10-methylene-5,6,7,8-tetrahydrofolate + NADH + H(+) [RHEA:19821]
Member: formate--tetrahydrofolate ligase (EC 6.3.4.3). Genes: fhs (ET475_07810, A0A4P6EIB9)
  (6S)-5,6,7,8-tetrahydrofolate + formate + ATP = (6R)-10-formyltetrahydrofolate + ADP + phosphate [RHEA:20221]
Member: methylenetetrahydrofolate dehydrogenase (NADP(+)) (EC 1.5.1.5); methenyltetrahydrofolate cyclohydrolase (EC 3.5.4.9). Genes: folD (ET475_02230, A0A4P6ED13)
  (6R)-5,10-methylene-5,6,7,8-tetrahydrofolate + NADP(+) = (6R)-5,10-methenyltetrahydrofolate + NADPH [RHEA:22812]
  (6R)-5,10-methenyltetrahydrofolate + H2O = (6R)-10-formyltetrahydrofolate + H(+) [RHEA:23700]
